Organism: Rattus norvegicus (translated from human by orthology)

Regulation collected from pathway and interaction resources:
1. Binding partners, no direction known: A6K799 [HPRD, SPIKE; PMID 15231747, 16189514]

Target: Mocs3
Identifier: D4A8L5